# Cholesterol metabolism - Talpa occidentalis (Iberian mole)
KEGG pathway tod04979
Organism: Talpa occidentalis (Iberian mole) (Eukaryotes > Animals > Mammals > Eulipotyphla)
The steps and any description are KEGG's general ones. This genome's genes are matched to them by orthology.
Class: Organismal Systems > Digestive system

Interactions and regulation (reference wiring, genes placed by orthology)
- Key: -> activation, -| inhibition, => induced expression, =| repressed expression, --- binding, -+- dissociation, ..> indirect effect, -/- lost interaction, ... state change.
- APOC2 -> LPL
- ABCA1 --- APOA1
- APOA1 -> LCAT
- APOC1 -> LCAT
- APOH -> LPL
- ANGPTL8 -> ANGPTL3/ANGPTL4
- ANGPTL3/ANGPTL4 -| LPL
- APOA1 --- ABCA1
- APOB --- SORT1; LDLR
- PCSK9 -| LDLR (binding/association)
- LDLRAP1 --- LDLR
- APOE --- LRP1/LRP2
- LRPAP1 -| LRP1/LRP2
- MYLIP ubiquitinates LDLR
- NPC1 --- OSBPL5
- VDAC1 group (VDAC1, VDAC2, VDAC3, 119260988 [VDAC2]) --- TSPO/TSPO2
- TSPO/TSPO2 --- VDAC1 group
- VDAC1 group --- STAR
- SORT1 --- APOB

Genes
- 119256216: sterol 26-hydroxylase, mitochondrial [K00488; EC 1.14.15.15]
- 119242257: cytochrome P450 7A1 [K00489; EC 1.14.14.23]
- SOAT1 (119241232): sterol O-acyltransferase 1 [K00637; EC 2.3.1.26]
- SOAT2 (119247978): sterol O-acyltransferase 2 [K00637; EC 2.3.1.26]
- LCAT (119248970): LOW QUALITY PROTEIN: phosphatidylcholine-sterol acyltransferase [K00650; EC 2.3.1.43]
- LIPA (119234658): lysosomal acid lipase/cholesteryl ester hydrolase [K01052; EC 3.1.1.13]
- LPL (119233676): lipoprotein lipase [K01059; EC 3.1.1.34]
- APOE (119250444): apolipoprotein E [K04524]
- LRP1 (119248079): prolow-density lipoprotein receptor-related protein 1 isoform X1 [K04550]
- ABCA1 (119232987): phospholipid-transporting ATPase ABCA1 isoform X2 [K05641]
- ABCB11 (119255902): bile salt export pump isoform X1 [K05664]
- ABCG5 (119259964): ATP-binding cassette sub-family G member 5 [K05683]
- ABCG8 (119259963): ATP-binding cassette sub-family G member 8 [K05684]
- TSPO (119247172): translocator protein [K05770]
- TSPO2 (119253311): translocator protein 2 [K05770]
- VDAC1 (119243472): voltage-dependent anion-selective channel protein 1 [K05862]
- VAPA (119243197): vesicle-associated membrane protein-associated protein A [K06096]
- LRP2 (119255905): low density lipoprotein-related protein 2 [K06233]
- CD36 (119244841): platelet glycoprotein 4 [K06259]
- APOA1 (119239881): apolipoprotein A-I [K08757]
- APOA2 (119241375): apolipoprotein A-II [K08758]
- APOA4 (119242076): apolipoprotein A-IV [K08760]
- PLTP (119236025): phospholipid transfer protein [K08761]
- ANGPTL4 (119240451): angiopoietin-like 4 [K08767]
- MYLIP (119251659): E3 ubiquitin-protein ligase MYLIP [K10637; EC 2.3.2.27]
- VAPB (119236877): vesicle-associated membrane protein-associated protein B [K10707]
- NPC1 (119243136): NPC intracellular cholesterol transporter 1 [K12385]
- SORT1 (119237278): sortilin [K12388]
- LDLR (119240964): low-density lipoprotein receptor [K12473]
- LDLRAP1 (119235250): low density lipoprotein receptor adapter protein 1 [K12474]
- PCSK9 (119236762): proprotein convertase subtilisin/kexin type 9 [K13050; EC 3.4.21.-]
- NPC2 (119239369): NPC intracellular cholesterol transporter 2 [K13443]
- SCARB1 (119245067): scavenger receptor class B, member 1 [K13885]
- NCEH1 (119257291): neutral cholesterol ester hydrolase 1 [K14349; EC 3.1.1.-]
- APOB (119259516): apolipoprotein B [K14462]
- VDAC2 (119234900): voltage-dependent anion-selective channel protein 2 [K15040]
- 119260988: LOW QUALITY PROTEIN: voltage-dependent anion-selective channel protein 2-like [K15040]
- VDAC3 (119257856): voltage-dependent anion-selective channel protein 3 isoform X1 [K15041]
- STAR (119257813): steroidogenic acute regulatory protein, mitochondrial [K16931]
- APOH (119231759): beta-2-glycoprotein 1 [K17305]
- OSBPL5 (119249866): oxysterol-binding protein-related protein 5 isoform X1 [K20464]
- LIPC (119239569): hepatic triacylglycerol lipase [K22283; EC 3.1.1.3]
- LIPG (119243048): endothelial lipase isoform X1 [K22284; EC 3.1.1.3]
- APOC1 (119250445): apolipoprotein C-I [K22286]
- APOC2 (119250447): apolipoprotein C-II [K22287]
- ANGPTL3 (119237239): angiopoietin-like 3 [K22288]
- ANGPTL8 (119240968): angiopoietin-like 8 [K22289]
- LRPAP1 (119260890): alpha-2-macroglobulin receptor-associated protein [K22290]
